Lipoate biosynthesis in Halanaeroarchaeum sulfurireducens HSR2

Genome GCF_001011115.1 (Euryarchaeota); 1 of 3 orthologous groups present.

- LplA, Lipoate-protein ligase A (COG0095; EC 6.3.1.20): HLASF_RS01280 (WP_050047609.1, 221 aa), HLASF_RS05105 (WP_050048287.1, 248 aa)
Not found in this genome: LipA (COG0320), LipB (COG0321)
